AGORA2 Porphyromonas endodontalis ATCC 35406: Glycine, serine, alanine, and threonine metabolism
Organism: Porphyromonas endodontalis ATCC 35406
14 reactions and 16 genes.
Reactions are grouped by the subsystem they have in other AGORA2 strains.

1. aspartate-semialdehyde dehydrogenase (ASAD), EC 1.2.1.11
   L-Aspartate 4-semialdehyde + NADP+ + phosphate <=> 4-Phospho-L-aspartate + H+ + NADPH  (cytoplasm)
   Genes: 553175.3.983_2.peg

2. aspartate kinase (ASPK), EC 2.7.2.4
   L-aspartate + ATP <=> 4-Phospho-L-aspartate + ADP  (cytoplasm)
   Genes: 553175.3.1772.peg

3. glycerate dehydrogenase (GLYD), EC 1.1.1.29
   H+ + 3-hydroxypyruvate + NADH <=> D-glycerate + NAD+  (cytoplasm)
   Genes: g.2242.peg.805 or g.2242.peg.805 or g.2242.peg.805

4. Glycerate dehydrogenase (NADP) (GLYDy), EC 1.1.1.79, 1.1.1.81
   H+ + 3-hydroxypyruvate + NADPH <=> D-glycerate + NADP+  (cytoplasm)
   Genes: g.2242.peg.805 or g.2242.peg.805

5. 3-Phospho-D-glycerateNAD+ 2-oxidoreductase (PGCDr), EC 1.1.1.95
   3-Phospho-D-glycerate + NAD+ <=> 3-phosphonatooxypyruvate(3-) + H+ + NADH  (cytoplasm)
   Genes: 553175.3.1221.peg

6. Phosphoserine Transaminase (PSERT), EC 2.6.1.52
   3-phosphonatooxypyruvate(3-) + L-glutamate => 2-Oxoglutarate + O-Phospho-L-serine  (cytoplasm)
   Genes: 553175.3.1220_2.peg

7. Phosphoserine Phosphatase (L-Serine) (PSP_L), EC 3.1.3.3
   H2O + O-Phospho-L-serine => phosphate + L-serine  (cytoplasm)
   Genes: 553175.3.741_4.peg

8. Glycine Hydroxymethyltransferase, Reversible (GHMT2r), EC 2.1.2.1
   L-serine + 5,6,7,8-Tetrahydrofolate <=> Glycine + H2O + 5,10-Methylenetetrahydrofolate  (cytoplasm)
   Genes: 553175.3.743.peg

9. glycine-cleavage complex (GCCa), EC 1.4.4.2
   Glycine + H+ + Lipoylprotein => S-Aminomethyldihydrolipoylprotein + CO2  (cytoplasm)
   Genes: g.2242.peg.1445

10. glycine cleavage complex (GCCb), EC 2.1.2.10
   S-Aminomethyldihydrolipoylprotein + 5,6,7,8-Tetrahydrofolate => Dihydrolipolprotein + 5,10-Methylenetetrahydrofolate + Ammonium  (cytoplasm)
   Genes: (g.2242.peg.1614 and g.2242.peg.1386) or g.2242.peg.1550

11. glycine-cleavage complex (GCCc), EC 1.8.1.4
   Dihydrolipolprotein + NAD+ => H+ + Lipoylprotein + NADH  (cytoplasm)
   Genes: g.2242.peg.124 or (g.2242.peg.1614 and g.2242.peg.1445) or (unknown gene and g.2242.peg.1614 and unknown gene)

12. glycine C-acetyltransferase (GLYAT), EC 2.3.1.29
   Acetyl-CoA + Glycine <=> L-2-amino-3-oxobutanoic acid + CoA  (cytoplasm)
   Genes: 553175.3.1401_4.peg or 553175.3.546_5.peg or 553175.3.83_5.peg

13. L-threonine dehydrogenase (THRD), EC 1.1.1.103
   NAD+ + L-threonine => L-2-amino-3-oxobutanoic acid + H+ + NADH  (cytoplasm)
   Genes: 553175.3.1503.peg

14. L-Threonine Deaminase (THRD_L), EC 4.3.1.19
   L-threonine => 2-Oxobutanoate + Ammonium  (cytoplasm)

Genes: 553175.3.983_2.peg, 553175.3.1772.peg, g.2242.peg.1445, g.2242.peg.1614, g.2242.peg.1386, g.2242.peg.1550, g.2242.peg.124, 553175.3.743.peg, 553175.3.1401_4.peg, 553175.3.546_5.peg, 553175.3.83_5.peg, g.2242.peg.805, 553175.3.1221.peg, 553175.3.1220_2.peg, 553175.3.741_4.peg, 553175.3.1503.peg